AGORA2 Selenomonas ruminantium AC2024: Fatty acid oxidation
Organism: Selenomonas ruminantium AC2024
3 reactions and 4 genes.

1. Acetyl Coenzyme A Carboxylase (ACCOAC), EC 6.4.1.2
   Acetyl-CoA + ATP + Bicarbonate => ADP + H+ + Malonyl-CoA + phosphate  (cytosol)
   Genes: g.242786.CDS.2177
   Rhea 11311; KEGG R00742; MetaNetX MNXR95219

2. Malonyl Coenzyme A-Acp Transacylase (MCOATA), EC 2.3.1.85
   acyl carrier protein + Malonyl-CoA <=> CoA + Malonyl-[acyl-carrier protein]  (cytosol)
   Genes: g.242786.CDS.2391
   MetaNetX MNXR35619

3. Acetyl Coenzyme A Acp Transacylase (ACOATA), EC 2.3.1.38
   acyl carrier protein + Acetyl-CoA <=> Acetyl-ACP + CoA  (cytosol)
   Genes: g.242786.CDS.2137 and g.242786.CDS.1816
   MetaNetX MNXR35617

Genes: g.242786.CDS.2177, g.242786.CDS.2137, g.242786.CDS.1816, g.242786.CDS.2391